# Phenazine biosynthesis - Streptomyces rapamycinicus
KEGG pathway src00405
Organism: Streptomyces rapamycinicus (Prokaryotes > Bacteria > Actinomycetota > Streptomyces)
Projected from a reference pathway through KEGG orthologs, so not all of it need apply to this organism.
Class: Metabolism > Biosynthesis of other secondary metabolites

Reactions:
Chorismate => 2-Amino-2-deoxyisochorismate. 2-Amino-2-deoxyisochorismate + L-Glutamate <=> Chorismate + L-Glutamine (R08956, EC 2.6.1.86). Catalysed by 2-amino-4-deoxychorismate synthase: M271_35750.
5-Methylphenazine-1-carboxylate => Pyocyanine. 5-Methylphenazine-1-carboxylate + NADH + Oxygen <=> Pyocyanine + NAD+ + CO2 + H2O (R11346, EC 1.14.13.218). Catalysed by 5-methylphenazine-1-carboxylate 1-monooxygenase: M271_47475.
Chorismate => Anthranilate. Chorismate + L-Glutamine <=> Anthranilate + Pyruvate + L-Glutamate (R00986, EC 4.1.3.27). Catalysed by anthranilate synthase component I: M271_36205.
Phenazine-1-carboxylate => 1-Hydroxyphenazine. Phenazine-1-carboxylate + NADH + Oxygen + H+ <=> 1-Hydroxyphenazine + NAD+ + CO2 + H2O (R11578, EC 1.14.13.218). Catalysed by 5-methylphenazine-1-carboxylate 1-monooxygenase: M271_47475.

Compounds on the reference map, across all species:
Anthranilate; Chorismate; Pyocyanine; Octanoyl-CoA; Anthraniloyl-CoA; 2-Heptyl-3-hydroxy-quinolone; Phenazine-1,6-dicarboxylic acid; 2-Amino-2-deoxyisochorismate; (5S,6S)-6-Amino-5-hydroxycyclohexa-1,3-diene-1-carboxylate; (1R,6S)-6-Amino-5-oxocyclohex-2-ene-1-carboxylate; 2-Heptyl-4(1H)-quinolone; 5,10-Dihydrophenazine-1-carboxylate; 9-(Dimethylallyl)-5,10-dihydrophenazine-1-carboxylate; 5-Methylphenazine-1-carboxylate; (1R,6R)-1,4,5,5a,6,9-Hexahydrophenazine-1,6-dicarboxylate; (1R,10aS)-1,4,10,10a-Tetrahydrophenazine-1,6-dicarboxylate; (5aS)-5,5a-Dihydrophenazine-1,6-dicarboxylate; (1R,10aS)-1,4,10,10a-Tetrahydrophenazine-1-carboxylate; (10aS)-10,10a-Dihydrophenazine-1-carboxylate; (1R)-1,4,5,10-Tetrahydrophenazine-1-carboxylate; Phenazine-1-carboxylate; (2-Aminobenzoyl)acetyl-CoA; (2-Aminobenzoyl)acetate; (1R,5aS,6R)-4a-Hydroxy-1,4,4a,5,5a,6,9,10a-octahydrophenazine-1,6-dicarboxylate; 5,10-Dihydrophenazine-1,6-dicarboxylate; 5,10-Dihydrophenazine; Phenazine; 1-Hydroxyphenazine; S-Anthraniloyl-L-cysteinyl-protein; S-Octanoyl-L-cysteinyl-protein; 1-(2-Aminophenyl)decane-1,3-dione

Related pathways:
Phenylalanine, tyrosine and tryptophan biosynthesis
